Organism: Rattus norvegicus (translated from human by orthology)
Evidence: text mining, prediction, high-throughput screens or automatic expansion of pathway diagrams; not curated as such by hand

Text-mined or predicted regulation:
1. Transcription factors without a cited paper, each regulates transcription of [this gene product]: A0A8I5ZMQ8, E2f4, Egr1, Tfap2c [PAZAR, DoRothEA confidence D]; A6J8V5 [ENCODE-proximal]; A6JL60, A6KID6, E2f6, Fos, Gata2, Jund, Max, Myc, Spi1, Tal1, Zbtb7a [ENCODE-distal]; Hnf4a [ARACNe-GTEx, PAZAR, DoRothEA confidence D]; Klf5 [ARACNe-GTEx, ReMap, DoRothEA confidence C]; Mbd2 [ReMap, DoRothEA confidence D]

Target: A6KBQ1
Identifier: A6KBQ1